A KEGG organism pathway
Organism: Flavobacterium alkalisoli (Prokaryotes > Bacteria > Bacteroidota > Flavobacterium)
Derived from the reference map by orthology, which does not show that the pathway is active here.

## Genes
  FUA48_15145: glycoside hydrolase family 2 protein [K01190; EC 3.2.1.23]
  FUA48_15170: alpha-L-fucosidase [K01206; EC 3.2.1.51]
  FUA48_01150: glycosyl hydrolase [K01201; EC 3.2.1.45]
  FUA48_04910: glucan endo-1,6-beta-glucosidase [K01201; EC 3.2.1.45]
  FUA48_04915: glucosylceramidase [K01201; EC 3.2.1.45]

The pathway described above: Other glycan degradation - Flavobacterium alkalisoli
KEGG pathway fak00511
Class: Metabolism > Glycan biosynthesis and metabolism
